Fatty acid biosynthesis - Polyergus mexicanus
KEGG pathway pmec00061
Organism: Polyergus mexicanus (Eukaryotes > Animals > Insects > Hymenoptera)
The steps and any description are KEGG's general ones. This genome's genes are matched to them by orthology.
Class: Metabolism > Lipid metabolism

## Fatty acid biosynthesis, elongation (module M00083, complete in this genome)
1) Acetyl-[acyl-carrier protein] + Malonyl-[acyl-carrier protein] => Acetoacetyl-[acp]. Acetyl-[acyl-carrier protein] + Malonyl-[acyl-carrier protein] <=> Acetoacetyl-[acp] + CO2 + Acyl-carrier protein (R04355, EC 2.3.1.179, 2.3.1.85). Catalysed by fatty acid synthase, animal type: 138931657, 138932177, 138933990, 138934866, 138934871, 138934910, Fasn1 (138936280), 138938216, 138938400, 138938441, 138941678, 138941733, 138941855, 138943031, 138943032, 138943129, 138943203, 138943232, 138943233, 138943234, 138943793, 138943809, 138943871, 138943911, 138944956; 3-oxoacyl-[acyl-carrier-protein] synthase II: 138937581.
2) Acetoacetyl-[acp] <=> (3R)-3-Hydroxybutanoyl-[acyl-carrier protein]. (3R)-3-Hydroxybutanoyl-[acyl-carrier protein] + NADP+ <=> Acetoacetyl-[acp] + NADPH + H+ (R04533, EC 2.3.1.85). Catalysed by fatty acid synthase, animal type: 138931657, 138932177, 138933990, 138934866, 138934871, 138934910, Fasn1, 138938216, 138938400, 138938441, 138941678, 138941733, 138941855, 138943031, 138943032, 138943129, 138943203, 138943232, 138943233, 138943234, 138943793, 138943809, 138943871, 138943911, 138944956.
3) (3R)-3-Hydroxybutanoyl-[acyl-carrier protein] <=> But-2-enoyl-[acyl-carrier protein]. (3R)-3-Hydroxybutanoyl-[acyl-carrier protein] <=> But-2-enoyl-[acyl-carrier protein] + H2O (R04428, EC 2.3.1.85, 4.2.1.-). Catalysed by fatty acid synthase, animal type: 138931657, 138932177, 138933990, 138934866, 138934871, 138934910, Fasn1, 138938216, 138938400, 138938441, 138941678, 138941733, 138941855, 138943031, 138943032, 138943129, 138943203, 138943232, 138943233, 138943234, 138943793, 138943809, 138943871, 138943911, 138944956; 3-hydroxyacyl-thioester dehydratase, animal type: 138935361.
4) But-2-enoyl-[acyl-carrier protein] <=> Butyryl-[acp]. Butyryl-[acp] + NADP+ <=> But-2-enoyl-[acyl-carrier protein] + NADPH + H+ (R04430, EC 2.3.1.85, 1.3.1.-). Catalysed by fatty acid synthase, animal type: 138931657, 138932177, 138933990, 138934866, 138934871, 138934910, Fasn1, 138938216, 138938400, 138938441, 138941678, 138941733, 138941855, 138943031, 138943032, 138943129, 138943203, 138943232, 138943233, 138943234, 138943793, 138943809, 138943871, 138943911, 138944956; mitochondrial enoyl-[acyl-carrier protein] reductase / trans-2-enoyl-CoA reductase: 138938707.
5) Butyryl-[acp] + Malonyl-[acyl-carrier protein] => 3-Oxohexanoyl-[acp]. Butyryl-[acp] + Malonyl-[acyl-carrier protein] <=> 3-Oxohexanoyl-[acp] + CO2 + Acyl-carrier protein (R04952, EC 2.3.1.179, 2.3.1.85). Catalysed by fatty acid synthase, animal type: 138931657, 138932177, 138933990, 138934866, 138934871, 138934910, Fasn1, 138938216, 138938400, 138938441, 138941678, 138941733, 138941855, 138943031, 138943032, 138943129, 138943203, 138943232, 138943233, 138943234, 138943793, 138943809, 138943871, 138943911, 138944956; 3-oxoacyl-[acyl-carrier-protein] synthase II: 138937581.
6) 3-Oxohexanoyl-[acp] <=> (3R)-3-Hydroxyhexanoyl-[acyl-carrier protein]. (3R)-3-Hydroxyhexanoyl-[acyl-carrier protein] + NADP+ <=> 3-Oxohexanoyl-[acp] + NADPH + H+ (R04953, EC 2.3.1.85). Catalysed by fatty acid synthase, animal type: 138931657, 138932177, 138933990, 138934866, 138934871, 138934910, Fasn1, 138938216, 138938400, 138938441, 138941678, 138941733, 138941855, 138943031, 138943032, 138943129, 138943203, 138943232, 138943233, 138943234, 138943793, 138943809, 138943871, 138943911, 138944956.
7) (3R)-3-Hydroxyhexanoyl-[acyl-carrier protein] <=> trans-Hex-2-enoyl-[acp]. (3R)-3-Hydroxyhexanoyl-[acyl-carrier protein] <=> trans-Hex-2-enoyl-[acp] + H2O (R04954, EC 2.3.1.85, 4.2.1.-). Catalysed by fatty acid synthase, animal type: 138931657, 138932177, 138933990, 138934866, 138934871, 138934910, Fasn1, 138938216, 138938400, 138938441, 138941678, 138941733, 138941855, 138943031, 138943032, 138943129, 138943203, 138943232, 138943233, 138943234, 138943793, 138943809, 138943871, 138943911, 138944956; 3-hydroxyacyl-thioester dehydratase, animal type: 138935361.
8) trans-Hex-2-enoyl-[acp] <=> Hexanoyl-[acp]. Hexanoyl-[acp] + NADP+ <=> trans-Hex-2-enoyl-[acp] + NADPH + H+ (R04956, EC 2.3.1.85, 1.3.1.-). Catalysed by fatty acid synthase, animal type: 138931657, 138932177, 138933990, 138934866, 138934871, 138934910, Fasn1, 138938216, 138938400, 138938441, 138941678, 138941733, 138941855, 138943031, 138943032, 138943129, 138943203, 138943232, 138943233, 138943234, 138943793, 138943809, 138943871, 138943911, 138944956; mitochondrial enoyl-[acyl-carrier protein] reductase / trans-2-enoyl-CoA reductase: 138938707.
9) Hexanoyl-[acp] + Malonyl-[acyl-carrier protein] => 3-Oxooctanoyl-[acp]. Hexanoyl-[acp] + Malonyl-[acyl-carrier protein] <=> 3-Oxooctanoyl-[acp] + CO2 + Acyl-carrier protein (R04957, EC 2.3.1.179, 2.3.1.85). Catalysed by fatty acid synthase, animal type: 138931657, 138932177, 138933990, 138934866, 138934871, 138934910, Fasn1, 138938216, 138938400, 138938441, 138941678, 138941733, 138941855, 138943031, 138943032, 138943129, 138943203, 138943232, 138943233, 138943234, 138943793, 138943809, 138943871, 138943911, 138944956; 3-oxoacyl-[acyl-carrier-protein] synthase II: 138937581.
10) 3-Oxooctanoyl-[acp] <=> (3R)-3-Hydroxyoctanoyl-[acyl-carrier protein]. (3R)-3-Hydroxyoctanoyl-[acyl-carrier protein] + NADP+ <=> 3-Oxooctanoyl-[acp] + NADPH + H+ (R04536, EC 2.3.1.85). Catalysed by fatty acid synthase, animal type: 138931657, 138932177, 138933990, 138934866, 138934871, 138934910, Fasn1, 138938216, 138938400, 138938441, 138941678, 138941733, 138941855, 138943031, 138943032, 138943129, 138943203, 138943232, 138943233, 138943234, 138943793, 138943809, 138943871, 138943911, 138944956.
11) (3R)-3-Hydroxyoctanoyl-[acyl-carrier protein] <=> trans-Oct-2-enoyl-[acp]. (3R)-3-Hydroxyoctanoyl-[acyl-carrier protein] <=> trans-Oct-2-enoyl-[acp] + H2O (R04537, EC 2.3.1.85, 4.2.1.-). Catalysed by fatty acid synthase, animal type: 138931657, 138932177, 138933990, 138934866, 138934871, 138934910, Fasn1, 138938216, 138938400, 138938441, 138941678, 138941733, 138941855, 138943031, 138943032, 138943129, 138943203, 138943232, 138943233, 138943234, 138943793, 138943809, 138943871, 138943911, 138944956; 3-hydroxyacyl-thioester dehydratase, animal type: 138935361.
12) trans-Oct-2-enoyl-[acp] <=> Octanoyl-[acp]. Octanoyl-[acp] + NADP+ <=> trans-Oct-2-enoyl-[acp] + NADPH + H+ (R04959, EC 2.3.1.85, 1.3.1.-). Catalysed by fatty acid synthase, animal type: 138931657, 138932177, 138933990, 138934866, 138934871, 138934910, Fasn1, 138938216, 138938400, 138938441, 138941678, 138941733, 138941855, 138943031, 138943032, 138943129, 138943203, 138943232, 138943233, 138943234, 138943793, 138943809, 138943871, 138943911, 138944956; mitochondrial enoyl-[acyl-carrier protein] reductase / trans-2-enoyl-CoA reductase: 138938707.
13) Octanoyl-[acp] + Malonyl-[acyl-carrier protein] => 3-Oxodecanoyl-[acp]. Octanoyl-[acp] + Malonyl-[acyl-carrier protein] <=> 3-Oxodecanoyl-[acp] + CO2 + Acyl-carrier protein (R04960, EC 2.3.1.179, 2.3.1.85). Catalysed by fatty acid synthase, animal type: 138931657, 138932177, 138933990, 138934866, 138934871, 138934910, Fasn1, 138938216, 138938400, 138938441, 138941678, 138941733, 138941855, 138943031, 138943032, 138943129, 138943203, 138943232, 138943233, 138943234, 138943793, 138943809, 138943871, 138943911, 138944956; 3-oxoacyl-[acyl-carrier-protein] synthase II: 138937581.
14) 3-Oxodecanoyl-[acp] <=> (3R)-3-Hydroxydecanoyl-[acyl-carrier protein]. (3R)-3-Hydroxydecanoyl-[acyl-carrier protein] + NADP+ <=> 3-Oxodecanoyl-[acp] + NADPH (R04534, EC 2.3.1.85). Catalysed by fatty acid synthase, animal type: 138931657, 138932177, 138933990, 138934866, 138934871, 138934910, Fasn1, 138938216, 138938400, 138938441, 138941678, 138941733, 138941855, 138943031, 138943032, 138943129, 138943203, 138943232, 138943233, 138943234, 138943793, 138943809, 138943871, 138943911, 138944956.
15) (3R)-3-Hydroxydecanoyl-[acyl-carrier protein] <=> trans-Dec-2-enoyl-[acp]. (3R)-3-Hydroxydecanoyl-[acyl-carrier protein] <=> trans-Dec-2-enoyl-[acp] + H2O (R04535, EC 2.3.1.85, 4.2.1.-). Catalysed by fatty acid synthase, animal type: 138931657, 138932177, 138933990, 138934866, 138934871, 138934910, Fasn1, 138938216, 138938400, 138938441, 138941678, 138941733, 138941855, 138943031, 138943032, 138943129, 138943203, 138943232, 138943233, 138943234, 138943793, 138943809, 138943871, 138943911, 138944956; 3-hydroxyacyl-thioester dehydratase, animal type: 138935361.
16) trans-Dec-2-enoyl-[acp] <=> Decanoyl-[acp]. Decanoyl-[acp] + NADP+ <=> trans-Dec-2-enoyl-[acp] + NADPH + H+ (R04962, EC 2.3.1.85, 1.3.1.-). Catalysed by fatty acid synthase, animal type: 138931657, 138932177, 138933990, 138934866, 138934871, 138934910, Fasn1, 138938216, 138938400, 138938441, 138941678, 138941733, 138941855, 138943031, 138943032, 138943129, 138943203, 138943232, 138943233, 138943234, 138943793, 138943809, 138943871, 138943911, 138944956; mitochondrial enoyl-[acyl-carrier protein] reductase / trans-2-enoyl-CoA reductase: 138938707.
17) Decanoyl-[acp] + Malonyl-[acyl-carrier protein] => 3-Oxododecanoyl-[acp]. Decanoyl-[acp] + Malonyl-[acyl-carrier protein] <=> 3-Oxododecanoyl-[acp] + CO2 + Acyl-carrier protein (R04963, EC 2.3.1.179, 2.3.1.85). Catalysed by fatty acid synthase, animal type: 138931657, 138932177, 138933990, 138934866, 138934871, 138934910, Fasn1, 138938216, 138938400, 138938441, 138941678, 138941733, 138941855, 138943031, 138943032, 138943129, 138943203, 138943232, 138943233, 138943234, 138943793, 138943809, 138943871, 138943911, 138944956; 3-oxoacyl-[acyl-carrier-protein] synthase II: 138937581.
18) 3-Oxododecanoyl-[acp] <=> (3R)-3-Hydroxydodecanoyl-[acyl-carrier protein]. (3R)-3-Hydroxydodecanoyl-[acyl-carrier protein] + NADP+ <=> 3-Oxododecanoyl-[acp] + NADPH + H+ (R04964, EC 2.3.1.85). Catalysed by fatty acid synthase, animal type: 138931657, 138932177, 138933990, 138934866, 138934871, 138934910, Fasn1, 138938216, 138938400, 138938441, 138941678, 138941733, 138941855, 138943031, 138943032, 138943129, 138943203, 138943232, 138943233, 138943234, 138943793, 138943809, 138943871, 138943911, 138944956.
19) (3R)-3-Hydroxydodecanoyl-[acyl-carrier protein] <=> trans-Dodec-2-enoyl-[acp]. (3R)-3-Hydroxydodecanoyl-[acyl-carrier protein] <=> trans-Dodec-2-enoyl-[acp] + H2O (R04965, EC 2.3.1.85, 4.2.1.-). Catalysed by fatty acid synthase, animal type: 138931657, 138932177, 138933990, 138934866, 138934871, 138934910, Fasn1, 138938216, 138938400, 138938441, 138941678, 138941733, 138941855, 138943031, 138943032, 138943129, 138943203, 138943232, 138943233, 138943234, 138943793, 138943809, 138943871, 138943911, 138944956; 3-hydroxyacyl-thioester dehydratase, animal type: 138935361.
20) trans-Dodec-2-enoyl-[acp] <=> Dodecanoyl-[acyl-carrier protein]. Dodecanoyl-[acyl-carrier protein] + NADP+ <=> trans-Dodec-2-enoyl-[acp] + NADPH + H+ (R04725, EC 2.3.1.85, 1.3.1.-). Catalysed by fatty acid synthase, animal type: 138931657, 138932177, 138933990, 138934866, 138934871, 138934910, Fasn1, 138938216, 138938400, 138938441, 138941678, 138941733, 138941855, 138943031, 138943032, 138943129, 138943203, 138943232, 138943233, 138943234, 138943793, 138943809, 138943871, 138943911, 138944956; mitochondrial enoyl-[acyl-carrier protein] reductase / trans-2-enoyl-CoA reductase: 138938707.
21) Dodecanoyl-[acyl-carrier protein] + Malonyl-[acyl-carrier protein] => 3-Oxotetradecanoyl-[acp]. Dodecanoyl-[acyl-carrier protein] + Malonyl-[acyl-carrier protein] <=> 3-Oxotetradecanoyl-[acp] + CO2 + Acyl-carrier protein (R04726, EC 2.3.1.179, 2.3.1.85). Catalysed by fatty acid synthase, animal type: 138931657, 138932177, 138933990, 138934866, 138934871, 138934910, Fasn1, 138938216, 138938400, 138938441, 138941678, 138941733, 138941855, 138943031, 138943032, 138943129, 138943203, 138943232, 138943233, 138943234, 138943793, 138943809, 138943871, 138943911, 138944956; 3-oxoacyl-[acyl-carrier-protein] synthase II: 138937581.
22) 3-Oxotetradecanoyl-[acp] <=> (3R)-3-Hydroxytetradecanoyl-[acyl-carrier protein]. (3R)-3-Hydroxytetradecanoyl-[acyl-carrier protein] + NADP+ <=> 3-Oxotetradecanoyl-[acp] + NADPH + H+ (R04566, EC 2.3.1.85). Catalysed by fatty acid synthase, animal type: 138931657, 138932177, 138933990, 138934866, 138934871, 138934910, Fasn1, 138938216, 138938400, 138938441, 138941678, 138941733, 138941855, 138943031, 138943032, 138943129, 138943203, 138943232, 138943233, 138943234, 138943793, 138943809, 138943871, 138943911, 138944956.
23) (3R)-3-Hydroxytetradecanoyl-[acyl-carrier protein] <=> trans-Tetradec-2-enoyl-[acp]. (3R)-3-Hydroxytetradecanoyl-[acyl-carrier protein] <=> trans-Tetradec-2-enoyl-[acp] + H2O (R04568, EC 2.3.1.85, 4.2.1.-). Catalysed by fatty acid synthase, animal type: 138931657, 138932177, 138933990, 138934866, 138934871, 138934910, Fasn1, 138938216, 138938400, 138938441, 138941678, 138941733, 138941855, 138943031, 138943032, 138943129, 138943203, 138943232, 138943233, 138943234, 138943793, 138943809, 138943871, 138943911, 138944956; 3-hydroxyacyl-thioester dehydratase, animal type: 138935361.
24) trans-Tetradec-2-enoyl-[acp] <=> Tetradecanoyl-[acp]. Tetradecanoyl-[acp] + NADP+ <=> trans-Tetradec-2-enoyl-[acp] + NADPH + H+ (R04967, EC 2.3.1.85, 1.3.1.-). Catalysed by fatty acid synthase, animal type: 138931657, 138932177, 138933990, 138934866, 138934871, 138934910, Fasn1, 138938216, 138938400, 138938441, 138941678, 138941733, 138941855, 138943031, 138943032, 138943129, 138943203, 138943232, 138943233, 138943234, 138943793, 138943809, 138943871, 138943911, 138944956; mitochondrial enoyl-[acyl-carrier protein] reductase / trans-2-enoyl-CoA reductase: 138938707.
25) Tetradecanoyl-[acp] + Malonyl-[acyl-carrier protein] => 3-Oxohexadecanoyl-[acp]. Tetradecanoyl-[acp] + Malonyl-[acyl-carrier protein] <=> 3-Oxohexadecanoyl-[acp] + CO2 + Acyl-carrier protein (R04968, EC 2.3.1.179, 2.3.1.85). Catalysed by fatty acid synthase, animal type: 138931657, 138932177, 138933990, 138934866, 138934871, 138934910, Fasn1, 138938216, 138938400, 138938441, 138941678, 138941733, 138941855, 138943031, 138943032, 138943129, 138943203, 138943232, 138943233, 138943234, 138943793, 138943809, 138943871, 138943911, 138944956; 3-oxoacyl-[acyl-carrier-protein] synthase II: 138937581.
26) 3-Oxohexadecanoyl-[acp] <=> (3R)-3-Hydroxypalmitoyl-[acyl-carrier protein]. (3R)-3-Hydroxypalmitoyl-[acyl-carrier protein] + NADP+ <=> 3-Oxohexadecanoyl-[acp] + NADPH + H+ (R04543, EC 2.3.1.85). Catalysed by fatty acid synthase, animal type: 138931657, 138932177, 138933990, 138934866, 138934871, 138934910, Fasn1, 138938216, 138938400, 138938441, 138941678, 138941733, 138941855, 138943031, 138943032, 138943129, 138943203, 138943232, 138943233, 138943234, 138943793, 138943809, 138943871, 138943911, 138944956.
27) (3R)-3-Hydroxypalmitoyl-[acyl-carrier protein] <=> trans-Hexadec-2-enoyl-[acp]. (3R)-3-Hydroxypalmitoyl-[acyl-carrier protein] <=> trans-Hexadec-2-enoyl-[acp] + H2O (R04544, EC 2.3.1.85, 4.2.1.-). Catalysed by fatty acid synthase, animal type: 138931657, 138932177, 138933990, 138934866, 138934871, 138934910, Fasn1, 138938216, 138938400, 138938441, 138941678, 138941733, 138941855, 138943031, 138943032, 138943129, 138943203, 138943232, 138943233, 138943234, 138943793, 138943809, 138943871, 138943911, 138944956; 3-hydroxyacyl-thioester dehydratase, animal type: 138935361.
28) trans-Hexadec-2-enoyl-[acp] <=> Hexadecanoyl-[acp]. Hexadecanoyl-[acp] + NADP+ <=> trans-Hexadec-2-enoyl-[acp] + NADPH + H+ (R04970, EC 2.3.1.85, 1.3.1.-). Catalysed by fatty acid synthase, animal type: 138931657, 138932177, 138933990, 138934866, 138934871, 138934910, Fasn1, 138938216, 138938400, 138938441, 138941678, 138941733, 138941855, 138943031, 138943032, 138943129, 138943203, 138943232, 138943233, 138943234, 138943793, 138943809, 138943871, 138943911, 138944956; mitochondrial enoyl-[acyl-carrier protein] reductase / trans-2-enoyl-CoA reductase: 138938707.

## Fatty acid biosynthesis, initiation (module M00082, complete in this genome)
1) Acetyl-CoA <=> Malonyl-CoA. ATP + Acetyl-CoA + HCO3- <=> ADP + Orthophosphate + Malonyl-CoA (R00742, EC 6.4.1.2). Catalysed by acetyl-CoA carboxylase / biotin carboxylase 1: Acc (138934191).
2) Malonyl-CoA => Malonyl-[acyl-carrier protein]. Malonyl-CoA + Acyl-carrier protein <=> CoA + Malonyl-[acyl-carrier protein] (R01626, EC 2.3.1.39, 2.3.1.85). Catalysed by [acyl-carrier-protein] S-malonyltransferase: Beg (138938132); fatty acid synthase, animal type: 138931657, 138932177, 138933990, 138934866, 138934871, 138934910, Fasn1, 138938216, 138938400, 138938441, 138941678, 138941733, 138941855, 138943031, 138943032, 138943129, 138943203, 138943232, 138943233, 138943234, 138943793, 138943809, 138943871, 138943911, 138944956.
3) From the substrate of step 1: Acetyl-CoA => Acetyl-[acyl-carrier protein]. Acetyl-CoA + Acyl-carrier protein <=> CoA + Acetyl-[acyl-carrier protein] (R01624, EC 2.3.1.85). Catalysed by fatty acid synthase, animal type: 138931657, 138932177, 138933990, 138934866, 138934871, 138934910, Fasn1, 138938216, 138938400, 138938441, 138941678, 138941733, 138941855, 138943031, 138943032, 138943129, 138943203, 138943232, 138943233, 138943234, 138943793, 138943809, 138943871, 138943911, 138944956.
4) Acetyl-[acyl-carrier protein] + Malonyl-[acyl-carrier protein] => Acetoacetyl-[acp]. Reaction R04355 (138931657, 138932177, 138933990, 138934866, 138934871, 138934910, Fasn1, 138938216, 138938400, 138938441, 138941678, 138941733, 138941855, 138943031, 138943032, 138943129, 138943203, 138943232, 138943233, 138943234, 138943793, 138943809, 138943871, 138943911, 138944956, 138937581), as in step 1 of module M00083.

## Further reactions
* Hexadecanoic acid => Palmitoyl-CoA. ATP + Hexadecanoic acid + CoA <=> AMP + Palmitoyl-CoA + Diphosphate (R01280, EC 6.2.1.3). Catalysed by long-chain-fatty-acid---CoA ligase: Acsl (138935397), 138939575; long-chain-fatty-acid---CoA ligase: Bgm (138939656).
* Acyl-[acyl-carrier protein] + Malonyl-[acyl-carrier protein] => 3-Oxoacyl-[acyl-carrier protein]. Acyl-[acyl-carrier protein] + Malonyl-[acyl-carrier protein] <=> 3-Oxoacyl-[acyl-carrier protein] + CO2 + Acyl-carrier protein (R02768, EC 2.3.1.179). Catalysed by 3-oxoacyl-[acyl-carrier-protein] synthase II: 138937581.
* (3R)-3-Hydroxyacyl-[acyl-carrier protein] <=> trans-2,3-Dehydroacyl-[acyl-carrier protein]. (3R)-3-Hydroxyacyl-[acyl-carrier protein] <=> trans-2,3-Dehydroacyl-[acyl-carrier protein] + H2O (R10208, EC 4.2.1.-). Catalysed by 3-hydroxyacyl-thioester dehydratase, animal type: 138935361.
* trans-2,3-Dehydroacyl-[acyl-carrier protein] <=> Acyl-[acyl-carrier protein]. Acyl-[acyl-carrier protein] + NADP+ <=> trans-2,3-Dehydroacyl-[acyl-carrier protein] + NADPH + H+ (R01404, EC 1.3.1.-). Catalysed by fatty acid synthase, animal type: 138931657, 138932177, 138933990, 138934866, 138934871, 138934910, Fasn1, 138938216, 138938400, 138938441, 138941678, 138941733, 138941855, 138943031, 138943032, 138943129, 138943203, 138943232, 138943233, 138943234, 138943793, 138943809, 138943871, 138943911, 138944956; mitochondrial enoyl-[acyl-carrier protein] reductase / trans-2-enoyl-CoA reductase: 138938707.
* Hexadecanoyl-[acp] + Malonyl-[acyl-carrier protein] => 3-Oxostearoyl-[acp]. Hexadecanoyl-[acp] + Malonyl-[acyl-carrier protein] <=> 3-Oxostearoyl-[acp] + Acyl-carrier protein + CO2 (R07762, EC 2.3.1.179). Catalysed by 3-oxoacyl-[acyl-carrier-protein] synthase II: 138937581.
* Tetradecanoyl-[acp] => Tetradecanoic acid. Tetradecanoyl-[acp] + H2O <=> Acyl-carrier protein + Tetradecanoic acid (R08159, EC 3.1.2.14). Catalysed by fatty acid synthase, animal type: 138931657, 138932177, 138933990, 138934866, 138934871, 138934910, Fasn1, 138938216, 138938400, 138938441, 138941678, 138941733, 138941855, 138943031, 138943032, 138943129, 138943203, 138943232, 138943233, 138943234, 138943793, 138943809, 138943871, 138943911, 138944956.
* Hexadecanoyl-[acp] => Hexadecanoic acid. Hexadecanoyl-[acp] + H2O <=> Acyl-carrier protein + Hexadecanoic acid (R01706, EC 2.3.1.85). Catalysed by fatty acid synthase, animal type: 138931657, 138932177, 138933990, 138934866, 138934871, 138934910, Fasn1, 138938216, 138938400, 138938441, 138941678, 138941733, 138941855, 138943031, 138943032, 138943129, 138943203, 138943232, 138943233, 138943234, 138943793, 138943809, 138943871, 138943911, 138944956.
* Malonyl-CoA + Acetyl-CoA => Long-chain fatty acid. Acetyl-CoA + n Malonyl-CoA + 2n NADPH + 2n H+ <=> Long-chain fatty acid + n CO2 + 2n NADP+ + (n+1) CoA + n H2O (R05188, EC 2.3.1.85). Catalysed by fatty acid synthase, animal type: 138931657, 138932177, 138933990, 138934866, 138934871, 138934910, Fasn1, 138938216, 138938400, 138938441, 138941678, 138941733, 138941855, 138943031, 138943032, 138943129, 138943203, 138943232, 138943233, 138943234, 138943793, 138943809, 138943871, 138943911, 138944956.
* Long-chain fatty acid => Long-chain acyl-CoA. ATP + Long-chain fatty acid + CoA <=> AMP + Diphosphate + Long-chain acyl-CoA (R00390, EC 6.2.1.3). Catalysed by long-chain-fatty-acid---CoA ligase: Acsl, 138939575; long-chain-fatty-acid---CoA ligase: Bgm.

## Other genes on the map
* Nd-acp (138941724): (RefSeq) acyl carrier protein, mitochondrial [K03955]
* 138935547: (3R)-3-hydroxyacyl-CoA dehydrogenase [K13370; EC 1.1.1.62, 1.1.1.239]

## Modules complete in this genome
* beta-Oxidation, acyl-CoA synthesis (M00086)
* Fatty acid biosynthesis, initiation (M00082)
* Fatty acid biosynthesis, elongation (M00083)
